Organism: Azospirillum humicireducens. Proteins placed by automatic annotation (unreviewed entries).

Member: glucose-1-phosphate adenylyltransferase (EC 2.7.7.27). Genes: glgC (A6A40_00460, A0A160JD17)
  alpha-D-glucose 1-phosphate + ATP + H(+) = ADP-alpha-D-glucose + diphosphate [RHEA:12120]
Member: starch synthase (EC 2.4.1.21). Genes: glgA (A6A40_00455, A0A160JCW9)
  [(1->4)-alpha-D-glucosyl](n) + ADP-alpha-D-glucose = [(1->4)-alpha-D-glucosyl](n+1) + ADP + H(+) [RHEA:18189]
Other members. Genes: glgB (A6A40_19390, A0A2R4VS46)

Pathway: glycogen biosynthesis (glycan biosynthesis) in Azospirillum humicireducens.
